Plantibacter_sp__Leaf1_SEED_model (roschlec/phdproject): Purine metabolism
Organism: Plantibacter sp. Leaf1
53 reactions and 47 genes.
The model file names no subsystems; reactions are grouped by the subsystem or pathway that their identifiers have in BiGG, VMH, KEGG or MetaCyc, so a group may be only a fragment of its pathway.

reaction | equation | compartment | EC | gene rule | PMID
ATP:AMP phosphotransferase | ATP + AMP + H+ <=> 2 ADP | cytosol_0 | 2.7.4.3 | fig|1735669.4.peg.2389 | -
1-(5-Phospho-D-ribosyl)-5-amino-4-imidazolecarboxylate carboxy-lyase | H+ + 5'-Phosphoribosyl-4-carboxy-5-aminoimidazole => CO2 + AIR | cytosol_0 | 4.1.1.21 | (fig|1735669.4.peg.3028 and fig|1735669.4.peg.3018) or fig|1735669.4.peg.3018 or fig|1735669.4.peg.3028 | -
2 Formamido N1 5 phosphoribosylacetamidine cyclo ligase ADP forming | ATP + 5'-Phosphoribosylformylglycinamidine <=> ADP + Phosphate + H+ + AIR | cytosol_0 | 6.3.3.1 | fig|1735669.4.peg.2633 or fig|1735669.4.peg.2633 | -
2'-Deoxyguanosine 5'-monophosphate phosphohydrolase | H2O + dGMP => Phosphate + Deoxyguanosine | cytosol_0 | 3.1.3.5 | fig|1735669.4.peg.2508 | -
dGTP triphosphohydrolase | H2O + dGTP <=> Deoxyguanosine + Triphosphate | cytosol_0 | 3.1.5.1 | fig|1735669.4.peg.1757 or fig|1735669.4.peg.1010 | -
Guanosine 3',5'-cyclic phosphate 5'-nucleotidohydrolase | H2O + cGMP <=> H+ + GMP | cytosol_0 | 3.1.4.17, 3.1.4.35 | fig|1735669.4.peg.1160 or fig|1735669.4.peg.3276 | -
Guanosine 5'-monophosphate phosphohydrolase | H2O + GMP => Phosphate + Guanosine | cytosol_0 | 3.1.3.5 | fig|1735669.4.peg.2508 | -
Guanosine ribohydrolase | H2O + Guanosine <=> D-Ribose + Guanine | cytosol_0 | 3.2.2.1, 3.2.2.8 | fig|1735669.4.peg.307 | -
Adenosine ribohydrolase | H2O + Adenosine <=> D-Ribose + Adenine | cytosol_0 | 3.2.2.1, 3.2.2.7, 3.2.2.8 | fig|1735669.4.peg.307 or fig|1735669.4.peg.3085 | -
Xanthosine ribohydrolase | H2O + Xanthosine <=> D-Ribose + XAN | cytosol_0 | 3.2.2.1, 3.2.2.8 | fig|1735669.4.peg.307 | -
Inosine ribohydrolase | H2O + Inosine <=> D-Ribose + HYXN | cytosol_0 | 3.2.2.1, 3.2.2.2, 3.2.2.8 | fig|1735669.4.peg.307 | -
IMP diphosphate phospho D ribosyltransferase | PRPP + HYXN => PPi + H+ + IMP | cytosol_0 | 2.4.2.8 | fig|1735669.4.peg.2528 | -
IMP:L-aspartate ligase (GDP-forming) | GTP + L-Aspartate + IMP => Phosphate + GDP + 2 H+ + Adenylosuccinate | cytosol_0 | 6.3.4.4 | fig|1735669.4.peg.2707 | -
N6 1 2 dicarboxyethylAMP AMP lyase fumarate forming | Adenylosuccinate <=> AMP + Fumarate | cytosol_0 | 4.3.2.2 | fig|1735669.4.peg.1244 or fig|1735669.4.peg.1244 | -
1 5 Phosphoribosyl 5 amino 4 N succinocarboxamide imidazole AMP lyase | SAICAR <=> H+ + Fumarate + AICAR | cytosol_0 | 4.3.2.2 | fig|1735669.4.peg.1244 or fig|1735669.4.peg.1244 | -
10 Formyltetrahydrofolate 5 phosphoribosyl 5 amino 4 imidazolecarboxamide formyltransferase | 10-Formyltetrahydrofolate + AICAR <=> Tetrahydrofolate + FAICAR | cytosol_0 | 2.1.2.3 | fig|1735669.4.peg.2342 and fig|1735669.4.peg.2342 | -
10 Formyltetrahydrofolate 5 phosphoribosylglycinamide formyltransferase | 10-Formyltetrahydrofolate + GAR <=> H+ + Tetrahydrofolate + N-Formyl-GAR | cytosol_0 | 2.1.2.2 | (fig|1735669.4.peg.3393 or fig|1735669.4.peg.2343) or (fig|1735669.4.peg.3393 or fig|1735669.4.peg.2343) | -
5 Phosphoribosylformylglycinamide L glutamine amido ligase ADP forming | H2O + ATP + L-Glutamine + N-Formyl-GAR => ADP + Phosphate + L-Glutamate + H+ + 5'-Phosphoribosylformylglycinamidine | cytosol_0 | 6.3.5.3 | fig|1735669.4.peg.2654 and fig|1735669.4.peg.2670 and fig|1735669.4.peg.2655 | -
IMP 1,2-hydrolase (decyclizing) | H2O + IMP <=> FAICAR | cytosol_0 | 2.1.2.3, 3.5.4.10 | fig|1735669.4.peg.2342 and fig|1735669.4.peg.2342 | -
Inosine 5'-monophosphate phosphohydrolase | H2O + IMP => Phosphate + Inosine | cytosol_0 | 3.1.3.5, 3.1.3.99 | fig|1735669.4.peg.2508 | -
IMP:NAD+ oxidoreductase | H2O + NAD + IMP <=> NADH + H+ + XMP | cytosol_0 | 1.1.1.205 | fig|1735669.4.peg.2358 or fig|1735669.4.peg.3119 or fig|1735669.4.peg.2357 | -
Xanthosine-5'-phosphate:L-glutamine amido-ligase (AMP-forming) | H2O + ATP + L-Glutamine + XMP => PPi + AMP + L-Glutamate + 3 H+ + GMP | cytosol_0 | 6.3.5.2 | fig|1735669.4.peg.2351 | -
ATP GMP phosphotransferase | ATP + H+ + GMP <=> ADP + GDP | cytosol_0 | 2.7.4.8 | fig|1735669.4.peg.1511 or fig|1735669.4.peg.1511 | -
Xanthosine 5'-phosphate phosphohydrolase | H2O + XMP => Phosphate + Xanthosine | cytosol_0 | 3.1.3.5 | fig|1735669.4.peg.2508 | -
XMP:pyrophosphate phosphoribosyltransferase | PRPP + XAN => PPi + H+ + XMP | cytosol_0 | 2.4.2.22, 2.4.2.8 | fig|1735669.4.peg.2528 or fig|1735669.4.peg.3143 | -
AMP diphosphate phospho D ribosyltransferase | PRPP + Adenine => PPi + AMP + H+ | cytosol_0 | 2.4.2.7, 2.4.2.8 | fig|1735669.4.peg.3280 | -
GMP diphosphate 5 phospho alpha D ribosyltransferase | PRPP + Guanine => PPi + H+ + GMP | cytosol_0 | 2.4.2.22, 2.4.2.7, 2.4.2.8 | fig|1735669.4.peg.2528 or fig|1735669.4.peg.3143 | -
Guanine aminohydrolase | H2O + H+ + Guanine => NH3 + XAN | cytosol_0 | 3.5.4.3 | fig|1735669.4.peg.3002 | -
5 phosphoribosylamine diphosphate phospho alpha D ribosyltransferase glutamate amidating | H2O + L-Glutamine + PRPP => PPi + L-Glutamate + H+ + 5-Phosphoribosylamine | cytosol_0 | 2.4.2.14 | fig|1735669.4.peg.2632 or fig|1735669.4.peg.1412 | -
5-Phospho-D-ribosylamine:glycine ligase (ADP-forming) | ATP + Glycine + 5-Phosphoribosylamine => ADP + Phosphate + H+ + GAR | cytosol_0 | 6.3.4.13 | fig|1735669.4.peg.2638 | -
ATP GDP phosphotransferase | ATP + GDP <=> ADP + GTP | cytosol_0 | 2.7.4.6 | fig|1735669.4.peg.1817 | -
Adenosine 5'-monophosphate phosphohydrolase | H2O + AMP => Phosphate + Adenosine | cytosol_0 | 3.1.3.5 | fig|1735669.4.peg.2508 | -
ATP:adenosine 5'-phosphotransferase | ATP + Adenosine <=> ADP + AMP + H+ | cytosol_0 | 2.7.1.20, 2.7.1.74 | fig|1735669.4.peg.1481 | -
Adenosine aminohydrolase | H2O + H+ + Adenosine => NH3 + Inosine | cytosol_0 | 3.5.4.4 | fig|1735669.4.peg.3002 | -
ATP:(d)GMP phosphotransferase | ATP + H+ + dGMP <=> ADP + dGDP | cytosol_0 | 2.7.4.12, 2.7.4.8 | fig|1735669.4.peg.1511 or fig|1735669.4.peg.1511 | -
ATP dGDP phosphotransferase | ATP + dGDP <=> ADP + dGTP | cytosol_0 | 2.7.4.6 | fig|1735669.4.peg.1817 | -
1 5 Phosphoribosyl 5 amino 4 carboxyimidazole L aspartate ligase ADP forming | ATP + L-Aspartate + 5'-Phosphoribosyl-4-carboxy-5-aminoimidazole => ADP + Phosphate + H+ + SAICAR | cytosol_0 | 6.3.2.6 | fig|1735669.4.peg.2644 or fig|1735669.4.peg.2633 | -
ATP IDP phosphotransferase | ATP + IDP <=> ADP + ITP | cytosol_0 | 2.7.4.6 | fig|1735669.4.peg.1817 | -
ADPribose ribophosphohydrolase | H2O + ADPribose => AMP + 2 H+ + ribose-5-phosphate | cytosol_0 | 3.6.1.-, 3.6.1.13, 3.6.1.21 | fig|1735669.4.peg.1266 or fig|1735669.4.peg.2473 or fig|1735669.4.peg.786 | -
Ureidoglycine aminohydrolase | H2O + Ureidoglycine <=> NH3 + Ureidoglycolate | cytosol_0 | 3.5.3.-, 3.5.3.26 | fig|1735669.4.peg.2797 | -
2 Deoxyadenosine 5 diphosphate oxidized thioredoxin 2 oxidoreductase | ADP + trdrd => H2O + dADP + trdox | cytosol_0 | 1.17.4.1 | fig|1735669.4.peg.2207 and fig|1735669.4.peg.2206 and fig|1735669.4.peg.2205 | -
ATP dAMP phosphotransferase | ATP + H+ + dAMP <=> ADP + dADP | cytosol_0 | 2.7.4.11, 2.7.4.3 | fig|1735669.4.peg.2389 | -
ATP dADP phosphotransferase | ATP + dADP <=> ADP + dATP | cytosol_0 | 2.7.4.6 | fig|1735669.4.peg.1817 | -
ATP GTP 3 diphosphotransferase | ATP + GTP <=> AMP + 2 H+ + Guanosine 5'-triphosphate,3'-diphosphate | cytosol_0 | 2.7.6.5 | fig|1735669.4.peg.1536 or fig|1735669.4.peg.1358 | -
ATP diphosphate lyase cyclizing 3 5 cyclic AMP forming | ATP => PPi + H+ + cAMP | cytosol_0 | 4.6.1.1 | (fig|1735669.4.peg.1082 or fig|1735669.4.peg.23) or (fig|1735669.4.peg.23 or fig|1735669.4.peg.1082) | -
Adenosine 3',5'-phosphate 5'-nucleotidohydrolase | H2O + cAMP <=> AMP + H+ | cytosol_0 | 3.1.4.17, 3.1.4.53 | fig|1735669.4.peg.3276 or fig|1735669.4.peg.1160 | -
Urea amidohydrolase | H2O + 2 H+ + Urea => CO2 + 2 NH3 | cytosol_0 | 3.5.1.5 | fig|1735669.4.peg.2799 | -
2'-Deoxyadenosine 5'-monophosphate phosphohydrolase | H2O + dAMP => Phosphate + Deoxyadenosine | cytosol_0 | 3.1.3.5 | fig|1735669.4.peg.2508 | -
Deoxyadenosine aminohydrolase | H2O + H+ + Deoxyadenosine => NH3 + Deoxyinosine | cytosol_0 | 3.5.4.4 | fig|1735669.4.peg.3002 | -
2 Deoxyguanosine 5 diphosphate oxidized thioredoxin 2 oxidoreductase | GDP + trdrd => H2O + dGDP + trdox | cytosol_0 | 1.17.4.1 | fig|1735669.4.peg.2205 and fig|1735669.4.peg.2206 and fig|1735669.4.peg.2207 | -
5-Hydroxyisourate amidohydrolase | H2O + 5-Hydroxyisourate => H+ + 5-Hydroxy-2-oxo-4-ureido-2,5-dihydro-1H-imidazole-5-carboxylate | cytosol_0 | 3.5.2.17 | fig|1735669.4.peg.1516 | -
rxn04457 | 5-Hydroxy-2-oxo-4-ureido-2,5-dihydro-1H-imidazole-5-carboxylate => CO2 + (R)-Allantoin | cytosol_0 | - | unknown gene | -
rxn03323 | H2O + 2 H+ + 5-Ureido-4-imidazole carboxylate <=> CO2 + NH3 + 5-Amino-4-imidazole carboxylate | cytosol_0 | 3.5.3.- | fig|1735669.4.peg.2797 | -